L-valine biosynthesis in Adhaeribacter swui

Class: Amino-acid biosynthesis. Proteins placed by automatic annotation (unreviewed entries).

Sub-pathway: L-valine from pyruvate
Step 1 of 4: acetolactate synthase (EC 2.2.1.6). Genes: ilvB (HUW51_01190, A0A7G7G2L6), ilvN (HUW51_07080, A0A7G7G5R6), ilvB (HUW51_07085, A0A7G7GF28)
  2 pyruvate + H(+) = (2S)-2-acetolactate + CO2 [RHEA:25249]
Step 3 of 4: dihydroxy-acid dehydratase (EC 4.2.1.9). Genes: ilvD (HUW51_07095, A0A7G7G5R8)
  (2R,3R)-2,3-dihydroxy-3-methylpentanoate = (S)-3-methyl-2-oxopentanoate + H2O [RHEA:27694]
  (2R)-2,3-dihydroxy-3-methylbutanoate = 3-methyl-2-oxobutanoate + H2O [RHEA:24809]
Step 4 of 4: branched-chain-amino-acid transaminase (EC 2.6.1.42). Genes: HUW51_13505 (A0A7G7G954)
  L-valine + 2-oxoglutarate = 3-methyl-2-oxobutanoate + L-glutamate [RHEA:24813]
  L-isoleucine + 2-oxoglutarate = (S)-3-methyl-2-oxopentanoate + L-glutamate [RHEA:24801]
  L-leucine + 2-oxoglutarate = 4-methyl-2-oxopentanoate + L-glutamate [RHEA:18321]

Not placed at a step:
Other members. Genes: ilvC (HUW51_07075, A0A7G7G5R5)
